Phenylacetate degradation in Sulfobacillus acidophilus DSM 10332

Class: Aromatic compound metabolism. Proteins placed by automatic annotation (unreviewed entries).

Member: phenylacetate--CoA ligase (EC 6.2.1.30). Genes: Sulac_1634 (G8TYV2)
  2-phenylacetate + ATP + CoA = phenylacetyl-CoA + AMP + diphosphate [RHEA:20956]
